# Lipid metabolism > fatty acid biosynthesis > endoplasmic reticulum-localized fatty acid elongase (FAE) system > fatty acid elongation complex > condensing enzyme activities > 3-ketoacyl-CoA synthase (KCS)

Organism: Vaccinium macrocarpon
Source: MapMan bin assignment (PLAZA 5.0)

Genes assigned to this bin (13):
- vmacro08394
- vmacro18080
- vmacro23316
- vmacro04135
- vmacro03124
- vmacro14881
- vmacro01501
- vmacro09876
- vmacro04532
- vmacro01380
- vmacro01524
- vmacro02098
- vmacro10556

Identifier: 5.1.6.1.4.1
Parent bin: Lipid metabolism > fatty acid biosynthesis > endoplasmic reticulum-localized fatty acid elongase (FAE) system > fatty acid elongation complex > condensing enzyme activities
